Pathway: Valine, leucine and isoleucine biosynthesis - Kwoniella shandongensis
KEGG pathway ksn00290
Organism: Kwoniella shandongensis (Eukaryotes > Fungi > Basidiomycetes > Tremellomycetes)
Projected from a reference pathway through KEGG orthologs, so not all of it need apply to this organism.
Only part of this genome's gene assignments is listed here.
Class: Metabolism > Amino acid metabolism

[Valine/isoleucine biosynthesis, pyruvate => valine / 2-oxobutanoate => isoleucine (module M00019, partly present)]
1) Pyruvate => (S)-2-Acetolactate. (S)-2-Acetolactate + CO2 <=> 2 Pyruvate (R00226, EC 2.2.1.6). Catalysed by acetolactate synthase I/II/III large subunit: CI109_101823 (43586356); acetolactate synthase I/III small subunit: CI109_103093 (43585585).
2) (S)-2-Acetolactate <=> 3-Hydroxy-3-methyl-2-oxobutanoic acid (R05071, EC 1.1.1.86). Catalysed by ketol-acid reductoisomerase: CI109_105620 (43587636).
3) 3-Hydroxy-3-methyl-2-oxobutanoic acid <=> (R)-2,3-Dihydroxy-3-methylbutanoate. (R)-2,3-Dihydroxy-3-methylbutanoate + NADP+ <=> 3-Hydroxy-3-methyl-2-oxobutanoic acid + NADPH + H+ (R04440, EC 1.1.1.86). Catalysed by ketol-acid reductoisomerase: CI109_105620.
* Alternative to steps 2-3: (S)-2-Acetolactate => (R)-2,3-Dihydroxy-3-methylbutanoate. (R)-2,3-Dihydroxy-3-methylbutanoate + NADP+ <=> (S)-2-Acetolactate + NADPH + H+ (R04439, EC 1.1.1.86). Catalysed by ketol-acid reductoisomerase: CI109_105620.
4) (R)-2,3-Dihydroxy-3-methylbutanoate => 3-Methyl-2-oxobutanoic acid. Reaction R04441.
5) 3-Methyl-2-oxobutanoic acid => L-Valine. L-Valine + 2-Oxoglutarate <=> 3-Methyl-2-oxobutanoic acid + L-Glutamate (R01214, EC 2.6.1.42). Catalysed by branched-chain amino acid aminotransferase: CI109_103223 (43585714), CI109_107104 (43587687).
6) New starting compound: 2-Oxobutanoate => (S)-2-Aceto-2-hydroxybutanoate. Pyruvate + 2-Oxobutanoate <=> (S)-2-Aceto-2-hydroxybutanoate + CO2 (R08648, EC 2.2.1.6). Catalysed by acetolactate synthase I/II/III large subunit: CI109_101823; acetolactate synthase I/III small subunit: CI109_103093.
7) (S)-2-Aceto-2-hydroxybutanoate <=> (R)-3-Hydroxy-3-methyl-2-oxopentanoate (R05069, EC 1.1.1.86). Catalysed by ketol-acid reductoisomerase: CI109_105620.
8) (R)-3-Hydroxy-3-methyl-2-oxopentanoate <=> (R)-2,3-Dihydroxy-3-methylpentanoate. (R)-2,3-Dihydroxy-3-methylpentanoate + NADP+ <=> (R)-3-Hydroxy-3-methyl-2-oxopentanoate + NADPH + H+ (R05068, EC 1.1.1.86). Catalysed by ketol-acid reductoisomerase: CI109_105620.
9) (R)-2,3-Dihydroxy-3-methylpentanoate => (S)-3-Methyl-2-oxopentanoic acid. Reaction R05070.
10) (S)-3-Methyl-2-oxopentanoic acid => L-Isoleucine. L-Isoleucine + 2-Oxoglutarate <=> (S)-3-Methyl-2-oxopentanoic acid + L-Glutamate (R02199, EC 2.6.1.42). Catalysed by branched-chain amino acid aminotransferase: CI109_103223, CI109_107104.

[Further reactions]
* L-Threonine => 2-Oxobutanoate. L-Threonine <=> 2-Oxobutanoate + Ammonia (R00996, EC 4.3.1.19). Catalysed by threonine dehydratase: CI109_106917 (43586129).
* D-erythro-3-Methylmalate => 2-Oxobutanoate. 2-Oxobutanoate + CO2 + NADH + H+ <=> D-erythro-3-Methylmalate + NAD+ (R00994, EC 1.1.1.85). Catalysed by 3-isopropylmalate dehydrogenase: CI109_107235 (43587818).
* (2R,3S)-3-Isopropylmalate <=> (2S)-2-Isopropyl-3-oxosuccinate. (2R,3S)-3-Isopropylmalate + NAD+ <=> (2S)-2-Isopropyl-3-oxosuccinate + NADH + H+ (R04426, EC 1.1.1.85). Catalysed by 3-isopropylmalate dehydrogenase: CI109_107235.
* L-Leucine <=> 4-Methyl-2-oxopentanoate. L-Leucine + 2-Oxoglutarate <=> 4-Methyl-2-oxopentanoate + L-Glutamate (R01090, EC 2.6.1.42). Catalysed by branched-chain amino acid aminotransferase: CI109_103223, CI109_107104.
